# Aminoacyl-tRNA biosynthesis - Theileria orientalis
KEGG pathway tot00970
Organism: Theileria orientalis (Eukaryotes > Protists > Alveolates > Apicomplexans)
The steps and any description are KEGG's general ones. This genome's genes are matched to them by orthology.
Class: Genetic Information Processing > Translation

[Reactions]
  L-Tyrosine => L-Tyrosyl-tRNA(Tyr). ATP + L-Tyrosine + tRNA(Tyr) <=> AMP + Diphosphate + L-Tyrosyl-tRNA(Tyr) (R02918, EC 6.1.1.1). Catalysed by tyrosyl-tRNA synthetase: TOT_040000556.
  L-Alanine => L-Alanyl-tRNA. ATP + L-Alanine + tRNA(Ala) <=> AMP + Diphosphate + L-Alanyl-tRNA (R03038, EC 6.1.1.7). Catalysed by alanyl-tRNA synthetase: TOT_010000953.
  L-Arginine => L-Arginyl-tRNA(Arg). ATP + L-Arginine + tRNA(Arg) <=> AMP + Diphosphate + L-Arginyl-tRNA(Arg) (R03646, EC 6.1.1.19). Catalysed by arginyl-tRNA synthetase: TOT_040000577, TOT_010001337.
  L-Asparagine => L-Asparaginyl-tRNA(Asn). ATP + L-Asparagine + tRNA(Asn) <=> AMP + Diphosphate + L-Asparaginyl-tRNA(Asn) (R03648, EC 6.1.1.22). Catalysed by asparaginyl-tRNA synthetase: TOT_010000773, TOT_020000843.
  L-Asparaginyl-tRNA(Asn) => L-Aspartyl-tRNA(Asn). L-Asparaginyl-tRNA(Asn) + L-Glutamate + Orthophosphate + ADP <=> L-Aspartyl-tRNA(Asn) + L-Glutamine + ATP + H2O (R04212, EC 6.3.5.6). Catalysed by aspartyl-tRNA(Asn)/glutamyl-tRNA(Gln) amidotransferase subunit A: TOT_040000048.
  L-Cysteine => L-Cysteinyl-tRNA(Cys). ATP + L-Cysteine + tRNA(Cys) <=> AMP + Diphosphate + L-Cysteinyl-tRNA(Cys) (R03650, EC 6.1.1.16). Catalysed by cysteinyl-tRNA synthetase: TOT_030000799.
  L-Glutamine => Glutaminyl-tRNA. ATP + L-Glutamine + tRNA(Gln) <=> AMP + Diphosphate + Glutaminyl-tRNA (R03652, EC 6.1.1.18). Catalysed by glutaminyl-tRNA synthetase: TOT_020000303.
  Glutaminyl-tRNA => L-Glutamyl-tRNA(Gln). Glutaminyl-tRNA + L-Glutamate + Orthophosphate + ADP <=> L-Glutamyl-tRNA(Gln) + L-Glutamine + ATP + H2O (R03905, EC 6.3.5.7). Catalysed by aspartyl-tRNA(Asn)/glutamyl-tRNA(Gln) amidotransferase subunit A: TOT_040000048.
  Glycine => Glycyl-tRNA(Gly). ATP + Glycine + tRNA(Gly) <=> AMP + Diphosphate + Glycyl-tRNA(Gly) (R03654, EC 6.1.1.14). Catalysed by glycyl-tRNA synthetase: TOT_010000404.
  L-Histidine => L-Histidyl-tRNA(His). ATP + L-Histidine + tRNA(His) <=> AMP + Diphosphate + L-Histidyl-tRNA(His) (R03655, EC 6.1.1.21). Catalysed by histidyl-tRNA synthetase: TOT_010000131, TOT_020000424.
  L-Isoleucine => L-Isoleucyl-tRNA(Ile). ATP + L-Isoleucine + tRNA(Ile) <=> AMP + Diphosphate + L-Isoleucyl-tRNA(Ile) (R03656, EC 6.1.1.5). Catalysed by isoleucyl-tRNA synthetase: TOT_020000290, TOT_020001066.
  L-Leucine => L-Leucyl-tRNA. ATP + L-Leucine + tRNA(Leu) <=> AMP + Diphosphate + L-Leucyl-tRNA (R03657, EC 6.1.1.4). Catalysed by leucyl-tRNA synthetase: TOT_040000339, TOT_030000436.
  L-Lysine => L-Lysyl-tRNA. ATP + L-Lysine + tRNA(Lys) <=> AMP + Diphosphate + L-Lysyl-tRNA (R03658, EC 6.1.1.6). Catalysed by lysyl-tRNA synthetase, class II: TOT_030000464, TOT_040000444.
  L-Methionine => L-Methionyl-tRNA. ATP + L-Methionine + tRNA(Met) <=> AMP + Diphosphate + L-Methionyl-tRNA (R03659, EC 6.1.1.10). Catalysed by methionyl-tRNA synthetase: TOT_030000712.
  L-Phenylalanine => L-Phenylalanyl-tRNA(Phe). ATP + L-Phenylalanine + tRNA(Phe) <=> AMP + Diphosphate + L-Phenylalanyl-tRNA(Phe) (R03660, EC 6.1.1.20). Catalysed by phenylalanyl-tRNA synthetase alpha chain: TOT_020000155, TOT_040000310; phenylalanyl-tRNA synthetase beta chain: TOT_040000067.
  L-Proline => L-Prolyl-tRNA(Pro). ATP + L-Proline + tRNA(Pro) <=> AMP + Diphosphate + L-Prolyl-tRNA(Pro) (R03661, EC 6.1.1.15). Catalysed by prolyl-tRNA synthetase: TOT_010000152, TOT_020000026.
  L-Serine => L-Seryl-tRNA(Ser). ATP + L-Serine + tRNA(Ser) <=> AMP + Diphosphate + L-Seryl-tRNA(Ser) (R03662, EC 6.1.1.11). Catalysed by seryl-tRNA synthetase: TOT_030000613.
  L-Threonine => L-Threonyl-tRNA(Thr). ATP + L-Threonine + tRNA(Thr) <=> AMP + Diphosphate + L-Threonyl-tRNA(Thr) (R03663, EC 6.1.1.3). Catalysed by threonyl-tRNA synthetase: TOT_010000904.
  L-Tryptophan => L-Tryptophanyl-tRNA(Trp). ATP + L-Tryptophan + tRNA(Trp) <=> AMP + Diphosphate + L-Tryptophanyl-tRNA(Trp) (R03664, EC 6.1.1.2). Catalysed by tryptophanyl-tRNA synthetase: TOT_010000494, TOT_040000152.
  L-Valine => L-Valyl-tRNA(Val). ATP + L-Valine + tRNA(Val) <=> AMP + Diphosphate + L-Valyl-tRNA(Val) (R03665, EC 6.1.1.9). Catalysed by valyl-tRNA synthetase: TOT_040000354, TOT_040000187.
  L-Aspartate => L-Aspartyl-tRNA(Asp). tRNA(Asp) + L-Aspartate + ATP <=> L-Aspartyl-tRNA(Asp) + Diphosphate + AMP (R05577, EC 6.1.1.12). Catalysed by aspartyl-tRNA synthetase: TOT_030000362.
  L-Glutamate => L-Glutamyl-tRNA(Glu). tRNA(Glu) + L-Glutamate + ATP <=> L-Glutamyl-tRNA(Glu) + Diphosphate + AMP (R05578, EC 6.1.1.17). Catalysed by glutamyl-tRNA synthetase: TOT_010001344, TOT_010000686.
  L-Serine => L-Seryl-tRNA(Sec). ATP + L-Serine + tRNA(Sec) <=> AMP + Diphosphate + L-Seryl-tRNA(Sec) (R08218, EC 6.1.1.11). Catalysed by seryl-tRNA synthetase: TOT_030000613.

[Other genes on the map]
  TOT_02t000004: tRNA-Ala [K14218]
  TOT_02t000001: tRNA-Ala [K14218]
  TOT_02t000009: tRNA-Ala [K14218]
  TOT_04t000001: tRNA-Arg [K14219]
  TOT_03t000004: tRNA-Arg [K14219]
  TOT_04t000008: tRNA-Arg [K14219]
  TOT_04t000007: tRNA-Arg [K14219]
  TOT_02t000006: tRNA-Arg [K14219]
  TOT_04t000013: tRNA-Asn [K14220]
  TOT_01t000014: tRNA-Asp [K14221]
  TOT_01t000015: tRNA-Asp [K14221]
  TOT_01t000012: tRNA-Cys [K14222]
  TOT_03t000003: tRNA-Gln [K14223]
  TOT_03t000005: tRNA-Gln [K14223]
  TOT_02t000002: tRNA-Glu [K14224]
  TOT_02t000008: tRNA-Glu [K14224]
  TOT_04t000002: tRNA-Gly [K14225]
  TOT_01t000011: tRNA-Gly [K14225]
  TOT_04t000010: tRNA-Gly [K14225]
  TOT_01t000003: tRNA-His [K14226]
  TOT_03t000010: tRNA-Ile [K14227]
  TOT_02t000003: tRNA-Ile [K14227]
  TOT_01t000013: tRNA-Leu [K14228]
  TOT_04t000003: tRNA-Leu [K14228]
  TOT_01t000010: tRNA-Leu [K14228]
  TOT_03t000001: tRNA-Leu [K14228]
  TOT_04t000004: tRNA-Leu [K14228]
  TOT_01t000009: tRNA-Lys [K14229]
  TOT_03t000002: tRNA-Lys [K14229]
  TOT_02t000005: tRNA-Met [K14230]
  TOT_04t000006: tRNA-Met [K14230]
  TOT_01t000002: tRNA-Phe [K14231]
  TOT_01t000006: tRNA-Pro [K14232]
  TOT_01t000008: tRNA-Pro [K14232]
  TOT_01t000007: tRNA-Pro [K14232]
  TOT_04t000011: tRNA-Ser [K14233]
  TOT_04t000009: tRNA-Ser [K14233]
  TOT_03t000007: tRNA-Ser [K14233]
  TOT_03t000006: tRNA-Ser [K14233]
  TOT_02t000007: tRNA-Thr [K14234]
  TOT_04t000012: tRNA-Thr [K14234]
  TOT_01t000004: tRNA-Thr [K14234]
  TOT_01t000005: tRNA-Trp [K14235]
  TOT_01t000001: tRNA-Tyr [K14236]
  TOT_03t000009: tRNA-Val [K14237]
  TOT_03t000008: tRNA-Val [K14237]
  TOT_04t000005: tRNA-Val [K14237]
